Organism: Hyphomonas neptunium ATCC 15444. Proteins placed by automatic annotation (unreviewed entries).

Other members. Genes: HNE_2698 (Q0BYR5)

Pathway: UDP-alpha-D-xylose biosynthesis (nucleotide-sugar biosynthesis) in Hyphomonas neptunium ATCC 15444.
